MapMan bin: Cytoskeleton organisation > microtubular network > microtubule dynamics > microtubule (MT) plus-end-tracking
Species: Oryza brachyantha
Database: MapMan bin assignment (PLAZA 5.0)
Identifier: 20.1.5.1
Parent bin: Cytoskeleton organisation > microtubular network > microtubule dynamics
Child terms with annotated genes: Cytoskeleton organisation > microtubular network > microtubule dynamics > microtubule (MT) plus-end-tracking > MT plus-end-tracking protein (EB1) (4); Cytoskeleton organisation > microtubular network > microtubule dynamics > microtubule (MT) plus-end-tracking > MT plus-end-tracking protein (GPT) (1); Cytoskeleton organisation > microtubular network > microtubule dynamics > microtubule (MT) plus-end-tracking > MT plus-end-tracking protein (SPR1) (4)

Cytoskeleton organisation > microtubular network > microtubule dynamics > microtubule (MT) plus-end-tracking > MT plus-end-tracking protein (EB1) (4):
LOC102714860 OB04G33900 OB04G33890 LOC102706842

Cytoskeleton organisation > microtubular network > microtubule dynamics > microtubule (MT) plus-end-tracking > MT plus-end-tracking protein (GPT) (1):
- OB05G11570

Cytoskeleton organisation > microtubular network > microtubule dynamics > microtubule (MT) plus-end-tracking > MT plus-end-tracking protein (SPR1) (4):
LOC102701497 LOC102706697 LOC102722751 OB04G29550
